MapMan bin: Protein modification > phosphorylation > CAMK protein kinase superfamily > SNF1-related protein kinase (SnRK3)
Species: Glycine max
Database: MapMan bin assignment (PLAZA 5.0)
Identifier: 18.4.5.3
Parent bin: Protein modification > phosphorylation > CAMK protein kinase superfamily

Genes assigned to this bin (48):
- Glyma.02G235100
- Glyma.04G061500
- Glyma.10G001700
- Glyma.14G040200
- LOC100777218 (CBL-interacting serine/threonine-protein kinase 9)
- LOC100777468 (CBL-interacting serine/threonine-protein kinase 1)
- LOC100779316 (CBL-interacting serine/threonine-protein kinase 10)
- LOC100780478 (CBL-interacting serine/threonine-protein kinase 5)
- LOC100780524 (CBL-interacting serine/threonine-protein kinase 1)
- LOC100781111 (CBL-interacting serine/threonine-protein kinase 6)
- LOC100784173 (CBL-interacting serine/threonine-protein kinase 4)
- LOC100784566 (CBL-interacting serine/threonine-protein kinase 8-like)
- LOC100784786 (CBL-interacting protein kinase 24)
- LOC100785444 (CBL-interacting serine/threonine-protein kinase 8)
- LOC100786078 (CBL-interacting serine/threonine-protein kinase 12)
- LOC100786097 (CBL-interacting serine/threonine-protein kinase 21)
- LOC100788245 (CBL-interacting serine/threonine-protein kinase 14)
- LOC100788568 (CBL-interacting serine/threonine-protein kinase 6)
- LOC100788746 (CBL-interacting serine/threonine-protein kinase 23)
- LOC100790133 (CBL-interacting serine/threonine-protein kinase 12)
- LOC100790905 (CBL-interacting serine/threonine-protein kinase 10)
- LOC100791002 (CBL-interacting serine/threonine-protein kinase 9)
- LOC100794136 (CBL-interacting serine/threonine-protein kinase 9)
- LOC100794566 (protein kinase superfamily protein)
- LOC100797846 (CBL-interacting serine/threonine-protein kinase 5)
- LOC100799169 (CBL-interacting serine/threonine-protein kinase 11)
- LOC100801065 (CBL-interacting serine/threonine-protein kinase 5)
- LOC100801834 (CBL-interacting protein kinase 2)
- LOC100803787 (CBL-interacting protein kinase 2)
- LOC100804244 (CBL-interacting serine/threonine-protein kinase 5)
- LOC100805710 (CBL-interacting serine/threonine-protein kinase 1-like)
- LOC100806762 (CBL-interacting serine/threonine-protein kinase 6)
- LOC100807567 (CBL-interacting serine/threonine-protein kinase 12)
- LOC100807927 (CBL-interacting protein kinase 5)
- LOC100810319 (CBL-interacting serine/threonine-protein kinase 14)
- LOC100811380 (CBL-interacting serine/threonine-protein kinase 24)
- LOC100811834 (CBL-interacting serine/threonine-protein kinase 4)
- LOC100811923 (CBL-interacting protein kinase 2)
- LOC100812424 (CBL-interacting serine/threonine-protein kinase 25)
- LOC100813117 (CBL-interacting serine/threonine-protein kinase 8)
- LOC100814720 (CBL-interacting serine/threonine-protein kinase 12)
- LOC100814847 (CBL-interacting serine/threonine-protein kinase 10)
- LOC100815088 (CBL-interacting serine/threonine-protein kinase 11)
- LOC100815651 (CBL-interacting protein kinase 2)
- LOC100816254 (CBL-interacting protein kinase 2)
- LOC100816735 (CBL-interacting serine/threonine-protein kinase 8)
- LOC102667541 (CBL-interacting protein kinase 23)
- LOC547644 (SOS2-like protein kinase)
